# Glycosaminoglycan biosynthesis - keratan sulfate - Ornithorhynchus anatinus (platypus)
KEGG pathway oaa00533
Organism: Ornithorhynchus anatinus (platypus) (Eukaryotes > Animals > Mammals > Monotremata)
Genes are placed on KEGG's reference pathway by orthology. The organism may not use every step.
Class: Metabolism > Glycan biosynthesis and metabolism

Keratan sulfate (KS) is a glycosaminoglycan with the basic disaccharide unit of N-acetyllactosamine, Gal(b1-4)GlcNAc(b1-3), with sulfate esters at C-6 of GlcNAc and Gal residues. There are two types of KS distinguished by the protein linkage: type I for N-linked via the N-glycan core structure and type II for O-linked via the O-glycan core 2 structure.

Genes
ST3GAL2 (100074430): CMP-N-acetylneuraminate-beta-galactosamide-alpha-2 [K03368; EC 2.4.3.2, 2.4.3.4]
CHST1 (100074919): carbohydrate sulfotransferase 1 [K01022; EC 2.8.2.21]
100075607: beta-1 [K07968; EC 2.4.1.90, 2.4.1.38, 2.4.1.-]
B4GALT1 (100075703): beta-1,4-galactosyltransferase 1 [K07966; EC 2.4.1.22, 2.4.1.90, 2.4.1.38, 2.4.1.-]
100077651: carbohydrate sulfotransferase 4-like [K04746; EC 2.8.2.-]
B3GNT2 (100078191): UDP-GlcNAc:betaGal beta-1 [K00741; EC 2.4.1.149]
ST3GAL3 (100078221): CMP-N-acetylneuraminate-beta-1 [K00781; EC 2.4.3.6]
B3GNT7 (100079766): UDP-GlcNAc:betaGal beta-1 [K09664; EC 2.4.1.-]
ST3GAL1 (100081042): CMP-N-acetylneuraminate-beta-galactosamide-alpha-2 [K00780; EC 2.4.3.2, 2.4.3.4]
100086595: carbohydrate sulfotransferase 6-like [K09671; EC 2.8.2.-]
FUT8 (100087301): alpha-(1,6)-fucosyltransferase isoform X1 [K00717; EC 2.4.1.68]
100088641: carbohydrate sulfotransferase 4-like [K04746; EC 2.8.2.-]
B4GALT2 (100092000): beta-1 [K07967; EC 2.4.1.22, 2.4.1.90, 2.4.1.38, 2.4.1.-]
B4GALT3 (114807990): beta-1,4-galactosyltransferase 3 [K07968; EC 2.4.1.90, 2.4.1.38, 2.4.1.-]
CHST2 (114811136): carbohydrate sulfotransferase 2 [K04745; EC 2.8.2.-]
114815216: carbohydrate sulfotransferase 6-like [K09671; EC 2.8.2.-]
B4GALT4 (114817430): beta-1,4-galactosyltransferase 4 [K07969; EC 2.4.1.90, 2.4.1.275, 2.4.1.-]

Related pathways
N-Glycan biosynthesis; Mucin type O-glycan biosynthesis
